Pyridoxal 5'-phosphate salvage in Notothenia coriiceps

Class: Cofactor metabolism. Proteins placed by automatic annotation (unreviewed entries).

Sub-pathway: pyridoxal 5'-phosphate from pyridoxal
Step 1 of 1: pyridoxal kinase (EC 2.7.1.35). Genes: LOC104955713 (A0A6I9P4M0)
  pyridoxal + ATP = pyridoxal 5'-phosphate + ADP + H(+) [RHEA:10224]
  pyridoxine + ATP = pyridoxine 5'-phosphate + ADP + H(+) [RHEA:25108]
  pyridoxamine + ATP = pyridoxamine 5'-phosphate + ADP + H(+) [RHEA:25104]

Not placed at a step:
Other members. Genes: pnpo (A0A6I9N5V1)
